Pathway: ABC transporters - Toxoplasma gondii
KEGG pathway tgo02010
Organism: Toxoplasma gondii (Eukaryotes > Protists > Alveolates > Apicomplexans)
Derived from the reference map by orthology, which does not show that the pathway is active here.
Class: Environmental Information Processing > Membrane transport

The ATP-binding cassette (ABC) transporters form one of the largest known protein families, and are widespread in bacteria, archaea, and eukaryotes. They couple ATP hydrolysis to active transport of a wide variety of substrates such as ions, sugars, lipids, sterols, peptides, proteins, and drugs. The structure of a prokaryotic ABC transporter usually consists of three components; typically two integral membrane proteins each having six transmembrane segments, two peripheral proteins that bind and hydrolyze ATP, and a periplasmic (or lipoprotein) substrate-binding protein. Many of the genes for the three components form operons as in fact observed in many bacterial and archaeal genomes. On the other hand, in a typical eukaryotic ABC transporter, the membrane spanning protein and the ATP-binding protein are fused, forming a multi-domain protein with the membrane-spanning domain (MSD) and the nucleotide-binding domain (NBD).

Genes
TGME49_316320 (7897326): ABC transporter transmembrane region domain-containing protein [K05656]
ABCB1 (7894785): ATP-binding cassette transporter ABC.B1 [K05658; EC 7.6.2.2]
TGME49_239020 (7899671): ABC transporter transmembrane region domain-containing protein [K05658; EC 7.6.2.2]
TGME49_269000 (7894574): ABC transporter family protein [K05662]
TGME49_320460 (7900848): ABC transporter transmembrane region domain-containing protein [K05665; EC 7.6.2.3]
ABCG87 (7898281): ATP-binding cassette G family transporter ABCG87 [K05681]

Compounds on the reference map, across all species
Orthophosphate; L-Glutamate; D-Glucose; Heme; Manganese; Glycine; Zinc cation; L-Alanine; L-Lysine; L-Aspartate; Glutathione; Sulfate; L-Arginine; L-Glutamine; L-Serine; Copper; L-Ornithine; L-Phenylalanine; Urea; Nitrite; Sucrose; sn-Glycerol 3-phosphate; D-Fructose; Oligopeptide; Dipeptide; Choline; Glycerol; Biotin; D-Ribose; L-Leucine; Putrescine; L-Histidine; myo-Inositol; N-Acetyl-D-glucosamine; L-Proline; L-Amino acid; D-Mannose; Cobalt ion; D-Xylose; L-Valine; Cellobiose; L-Threonine; Maltose; Adenosine; Lactose; Nitrate; Taurine; Riboflavin; L-Arabinose; HCO3-; Nickel; Inosine; Uridine; Spermidine; Thiosulfate; Deoxyguanosine; D-Galacturonate; Lipopolysaccharide; Thiamine; Xylitol; Guanosine; Mannitol; L-Isoleucine; 5-Aminolevulinate; Pectate; Cytidine; Carnitine; L-Cystine; Raffinose; Erythritol; Deoxyuridine; Deoxyadenosine; Betaine; D-Sorbitol; D-Methionine; Phospholipid; Deoxycytidine; Choline sulfate; Cyclomaltodextrin; alpha,alpha-Trehalose; Orthophosphoric monoester; Hydroxyproline; Inositol 1-phosphate; 4-Trimethylammoniobutanoate; 4-Amino-5-hydroxymethyl-2-methylpyrimidine; Sodium cation; Cyanate; D-Allose; Phthalate; Xylobiose; Bacitracin; Chitobiose; Nopaline; D-Rhamnose; Xanthosine; Lipoprotein; Maltotriose; Maltodextrin; Oleandomycin; Isomaltotriose; Digalacturonate; 2-Aminoethylphosphonate; Galactose oligosaccharide; Methyl beta-D-galactoside; (E)-4-(Trimethylammonio)but-2-enoate; Octopine; Ciprofloxacin; Melibiose; Deoxyinosine; Vitamin B12; Fe(III)hydroxamate; Fe(III)dicitrate; Fe-enterobactin; Molybdate; Norfloxacin; Capsular polysaccharide; Lipo-oligosaccharide; Teichoic acid; Hemine; Sparfloxacin; Moxifloxacin; Polymyxin B; Colistin sulfate; Fe2+; Fe3+; Alkanesulfonate; Coelichelin; AI-2; Mannopine; Nickel(2+); N-Formyl-4-amino-5-aminomethyl-2-methylpyrimidine; alpha-1,5-L-Arabinobiose; alpha-1,5-L-Arabinotriose; alpha-1,5-L-Arabinotetraose; Aldotetraouronic acid; Tungstate; D-Galactofuranose; S-Methyl-L-cysteine; Maltotetraose
